Alloclostridium_intestinigallinarum_corn_gapFilled_adapted (ParkinsonLab/Chicken_microbiome): trehalose biosynthesis IV
Organism: Candidatus Alloclostridium intestinigallinarum
3 reactions and 1 gene.

- Maltose ⇌ TRHL in the cytosol. Maltose alpha-D-glucosylmutase (EC 5.4.99.16), encoded by k141_451_6913_5357.
- alpha-Maltose ⇌ TRHL in the cytosol. Maltose alpha-D-glucosylmutase (EC 5.4.99.16), encoded by k141_451_6913_5357.
- beta-Maltose ⇌ TRHL in the cytosol. Maltose alpha-D-glucosylmutase (EC 5.4.99.16), encoded by k141_451_6913_5357.